# Carbohydrate metabolism > sucrose metabolism > degradation > sucrose synthase

Organism: Cardamine hirsuta
Source: MapMan bin assignment (PLAZA 5.0)

Genes assigned to this bin (6):
CARHR066420, CARHR182470, CARHR250490, CARHR192020, CARHR215870, CARHR215880

Identifier: 3.1.4.2
Parent bin: Carbohydrate metabolism > sucrose metabolism > degradation
